A KEGG organism pathway
Organism: Rhodopseudomonas sp. BAL398 (Prokaryotes > Bacteria > Alphaproteobacteria > Rhodopseudomonas)
Derived from the reference map by orthology, which does not show that the pathway is active here.
Only part of this genome's gene assignments is listed here.

[Genes]
* RBJ75_09295: AMP-binding protein [K01897; EC 6.2.1.3]
* RBJ75_11440: acyl-CoA synthetase [K01897; EC 6.2.1.3]
* RBJ75_26525: AMP-binding protein [K01897; EC 6.2.1.3]
* RBJ75_07910: ABC transporter ATP-binding protein [K01995]
* RBJ75_01060: ABC transporter ATP-binding protein [K01996]
* RBJ75_13325: ABC transporter ATP-binding protein [K01996]
* RBJ75_22965: ABC transporter ATP-binding protein [K01996]
* RBJ75_10285: branched-chain amino acid ABC transporter permease [K01998]
* livM (RBJ75_11820): high-affinity branched-chain amino acid ABC transporter permease LivM [K01998]
* RBJ75_18405: branched-chain amino acid ABC transporter permease [K01998]
* RBJ75_22975: branched-chain amino acid ABC transporter permease [K01998]
* RBJ75_06405: ABC transporter substrate-binding protein [K01999]
* RBJ75_10400: transporter substrate-binding domain-containing protein [K01999]
* RBJ75_11345: ABC transporter substrate-binding protein [K01999]
* RBJ75_11575: ABC transporter substrate-binding protein [K01999]
* RBJ75_28015: ABC transporter substrate-binding protein [K01999]
* RBJ75_27510: ABC transporter substrate-binding protein [K02055]
* secA (RBJ75_21010): preprotein translocase subunit SecA [K03070; EC 7.4.2.8]
* secB (RBJ75_20225): preprotein translocase subunit SecB [K03071]
* secE (RBJ75_02960): preprotein translocase subunit SecE [K03073]
* secG (RBJ75_06205): preprotein translocase subunit SecG [K03075]
* secY (RBJ75_03190): preprotein translocase subunit SecY [K03076]
* ffh (RBJ75_19580): signal recognition particle subunit SRP54 [K03106; EC 3.6.5.4]
* ftsY (RBJ75_19630): fused signal recognition particle receptor [K03110]
* yajC (RBJ75_05725): preprotein translocase subunit YajC [K03210]
* yidC (RBJ75_22640): YidC/Oxa1 family membrane protein insertase [K03217]
* hfq (RBJ75_04750): host factor-I protein [K03666]
* trbL (RBJ75_00130): type IV secretion system protein TrbL [K07344]
* trbL (RBJ75_08470): type IV secretion system protein TrbL [K07344]
* trbL (RBJ75_13905): type IV secretion system protein TrbL [K07344]
* trbL (RBJ75_21495): type IV secretion system protein TrbL [K07344]
* ribD (RBJ75_06600): diaminohydroxyphosphoribosylaminopyrimidine deaminase / 5-amino-6-(5-phosphoribosylamino)uracil reductase [K11752; EC 3.5.4.26, 1.1.1.193]
* RBJ75_29120: acyl-homoserine-lactone synthase [K18096; EC 2.3.1.228, 2.3.1.229, 2.3.1.-]
* RBJ75_11665: efflux RND transporter periplasmic adaptor subunit [K18306]
* RBJ75_13610: APC family permease [K20265]
* trbB (RBJ75_00160): type IV secretion system protein TrbB [K20527; EC 7.4.2.8]
* trbB (RBJ75_08440): type IV secretion system protein TrbB [K20527; EC 7.4.2.8]
* trbB (RBJ75_13935): type IV secretion system protein TrbB [K20527; EC 7.4.2.8]
* trbB (RBJ75_21525): type IV secretion system protein TrbB [K20527; EC 7.4.2.8]
* trbB (RBJ75_28295): type IV secretion system protein TrbB [K20527; EC 7.4.2.8]
* trbB (RBJ75_28410): type IV secretion system protein TrbB [K20527; EC 7.4.2.8]
* trbE (RBJ75_00145): type IV secretion system protein TrbE [K20530; EC 7.4.2.8]
* trbE (RBJ75_08455): type IV secretion system protein TrbE [K20530; EC 7.4.2.8]
* trbE (RBJ75_13920): type IV secretion system protein TrbE [K20530; EC 7.4.2.8]
* trbE (RBJ75_21510): type IV secretion system protein TrbE [K20530; EC 7.4.2.8]
* trbE (RBJ75_28310): type IV secretion system protein TrbE [K20530; EC 7.4.2.8]
* trbE (RBJ75_28425): type IV secretion system protein TrbE [K20530; EC 7.4.2.8]
* trbG (RBJ75_00120): type IV secretion system protein TrbG [K20532]
* trbG (RBJ75_08480): type IV secretion system protein TrbG [K20532]
* trbG (RBJ75_13895): type IV secretion system protein TrbG [K20532]
* trbG (RBJ75_21485): type IV secretion system protein TrbG [K20532]

Name of this pathway: Quorum sensing - Rhodopseudomonas sp. BAL398
KEGG pathway rhol02024
Class: Cellular Processes > Cellular community - prokaryotes
